NAD(+) biosynthesis in Flavobacterium silvisoli

Class: Cofactor biosynthesis. Proteins placed by automatic annotation (unreviewed entries).

Sub-pathway: iminoaspartate from L-aspartate (oxidase route)
Step 1 of 1: L-aspartate oxidase (EC 1.4.3.16). Genes: nadB (EZL74_10190, A0A4Q9YTU7)
  L-aspartate + O2 = iminosuccinate + H2O2 [RHEA:25876]

Sub-pathway: quinolinate from L-kynurenine
Step 1 of 3: kynurenine 3-monooxygenase (EC 1.14.13.9). Genes: kmo (EZL74_02395, A0A4Q9Z562)
  L-kynurenine + NADPH + O2 + H(+) = 3-hydroxy-L-kynurenine + NADP(+) + H2O [RHEA:20545]
Step 2 of 3: kynureninase (EC 3.7.1.3). Genes: kynU (EZL74_02415, A0A4Q9Z336)
  3-hydroxy-L-kynurenine + H2O = 3-hydroxyanthranilate + L-alanine + H(+) [RHEA:25143]
  L-kynurenine + H2O = anthranilate + L-alanine + H(+) [RHEA:16813]
Step 3 of 3: 3-hydroxyanthranilate 3,4-dioxygenase (EC 1.13.11.6). Genes: nbaC (EZL74_01125, A0A4Q9Z3X3)
  3-hydroxyanthranilate + O2 = (2Z,4Z)-2-amino-3-carboxymuconate 6-semialdehyde [RHEA:17953]

Sub-pathway: quinolinate from iminoaspartate
Step 1 of 1: quinolinate synthase (EC 2.5.1.72). Genes: nadA (EZL74_10185, A0A4Q9YY45)
  iminosuccinate + dihydroxyacetone phosphate = quinolinate + phosphate + 2 H2O + H(+) [RHEA:25888]

Sub-pathway: nicotinate D-ribonucleotide from quinolinate
Step 1 of 1: nicotinate-nucleotide diphosphorylase (carboxylating) (EC 2.4.2.19). Genes: nadC (EZL74_10590, A0A4Q9YSN0)
  nicotinate beta-D-ribonucleotide + CO2 + diphosphate = quinolinate + 5-phospho-alpha-D-ribose 1-diphosphate + 2 H(+) [RHEA:12733]

Sub-pathway: deamido-NAD(+) from nicotinate D-ribonucleotide
Step 1 of 1: nicotinate-nucleotide adenylyltransferase (EC 2.7.7.18). Genes: nadD (EZL74_01235, A0A4Q9Z3Y6)
  nicotinate beta-D-ribonucleotide + ATP + H(+) = deamido-NAD(+) + diphosphate [RHEA:22860]

Sub-pathway: NAD(+) from deamido-NAD(+) (ammonia route)
Step 1 of 1: NAD(+) synthase (EC 6.3.1.5). Genes: nadE (EZL74_06670, A0A4Q9YZX6)
  deamido-NAD(+) + NH4(+) + ATP = AMP + diphosphate + NAD(+) + H(+) [RHEA:21188]
